A KEGG organism pathway
Organism: Sinocyclocheilus grahami (golden-line barbel) (Eukaryotes > Animals > Fishes > Cypriniformes)
Genes are placed on KEGG's reference pathway by orthology. The organism may not use every step.

Genes
* 107555480: cyclin-dependent kinase 7-like [K02202; EC 2.7.11.22, 2.7.11.23]
* cdk7 (107587506): cyclin-dependent kinase 7 [K02202; EC 2.7.11.22, 2.7.11.23]
* 107549057: TATA box-binding protein-like protein 1 isoform X1 [K03120]
* 107552942: TATA-box-binding protein-like [K03120]
* tbpl1 (107571264): TATA box-binding protein-like protein 1 [K03120]
* tbpl2 (107586674): LOW QUALITY PROTEIN: TATA box-binding protein-like protein 2 [K03120]
* 107601858: TATA-box-binding protein [K03120]
* gtf2a1l (107573561): TFIIA-alpha and beta-like factor [K03122]
* 107581504: transcription initiation factor IIA subunit 1-like [K03122]
* gtf2a1 (107597849): transcription initiation factor IIA subunit 1 [K03122]
* gtf2a2 (107586044): transcription initiation factor IIA subunit 2 [K03123]
* 107594597: transcription initiation factor IIA subunit 2-like [K03123]
* 107585659: transcription initiation factor IIB [K03124]
* 107589845: transcription initiation factor IIB-like [K03124]
* 107548447: transcription initiation factor TFIID subunit 1-like [K03125; EC 2.3.1.48, 2.7.11.1]
* 107596195: transcription initiation factor TFIID subunit 1-like [K03125; EC 2.3.1.48, 2.7.11.1]
* 107566933: transcription initiation factor TFIID subunit 12-like [K03126]
* 107588503: transcription initiation factor TFIID subunit 12-like [K03126]
* taf13 (107593399): transcription initiation factor TFIID subunit 13 [K03127]
* taf2 (107566280): transcription initiation factor TFIID subunit 2 isoform X1 [K03128]
* taf4 (107549381): transcription initiation factor TFIID subunit 4 isoform X1 [K03129]
* taf4l (107554941): transcription initiation factor TFIID subunit 4-like [K03129]
* taf4b (107561045): transcription initiation factor TFIID subunit 4-like isoform X1 [K03129]
* 107574261: transcription initiation factor TFIID subunit 4-like [K03129]
* 107590175: transcription initiation factor TFIID subunit 4-like [K03129]
* 107594392: transcription initiation factor TFIID subunit 4-like [K03129]
* 107574147: transcription initiation factor TFIID subunit 5-like [K03130]
* 107580738: TAF5-like RNA polymerase II p300/CBP-associated factor-associated factor 65 kDa subunit 5L [K03130]
* 107583167: transcription initiation factor TFIID subunit 5-like isoform X1 [K03130]
* taf5l (107594286): TAF5-like RNA polymerase II p300/CBP-associated factor-associated factor 65 kDa subunit 5L [K03130]
* 107578710: TAF6-like RNA polymerase II p300/CBP-associated factor-associated factor 65 kDa subunit 6L [K03131]
* taf6 (107595980): transcription initiation factor TFIID subunit 6 [K03131]
* taf6l (107597882): TAF6-like RNA polymerase II p300/CBP-associated factor-associated factor 65 kDa subunit 6L [K03131]
* taf7 (107560442): transcription initiation factor TFIID subunit 7-like [K03132]
* 107550511: transcription initiation factor TFIID subunit 10-like isoform X1 [K03134]
* 107591795: transcription initiation factor TFIID subunit 10-like [K03134]
* 107591796: transcription initiation factor TFIID subunit 10-like [K03134]
* taf11 (107554211): transcription initiation factor TFIID subunit 11-like [K03135]
* 107566076: transcription initiation factor TFIID subunit 11-like [K03135]
* gtf2e1 (107551961): general transcription factor IIE subunit 1 [K03136]
* 107598177: general transcription factor IIE subunit 1-like [K03136]
* gtf2e2 (107548363): general transcription factor IIE subunit 2-like [K03137]
* gtf2f1 (107582968): general transcription factor IIF subunit 1 isoform X1 [K03138]
* 107551962: general transcription factor IIF subunit 2-like [K03139; EC 5.6.2.-]
* 107561311: general transcription factor IIF subunit 2-like [K03139; EC 5.6.2.-]
* gtf2f2a (107598741): general transcription factor IIF subunit 2 [K03139; EC 5.6.2.-]
* 107549574: general transcription factor IIH subunit 1-like [K03141]
* 107572319: general transcription factor IIH subunit 1-like [K03141]
* 107592329: general transcription factor IIH subunit 2-like [K03142]
* 107595044: general transcription factor IIH subunit 2-like [K03142]
* 107584301: general transcription factor IIH subunit 4-like [K03144]
* 107595596: LOW QUALITY PROTEIN: general transcription factor IIH subunit 4-like [K03144]
* 107553924: cyclin-H-like [K06634]
* ccnh (107557438): cyclin-H [K06634]
* 107548622: CDK-activating kinase assembly factor MAT1-like [K10842]
* mnat1 (107588723): CDK-activating kinase assembly factor MAT1 [K10842]
* 107581348: LOW QUALITY PROTEIN: TFIIH basal transcription factor complex helicase XPB subunit-like [K10843; EC 5.6.2.4]
* 107584836: TFIIH basal transcription factor complex helicase XPB subunit-like [K10843; EC 5.6.2.4]
* 107585555: LOW QUALITY PROTEIN: TFIIH basal transcription factor complex helicase XPD subunit-like [K10844; EC 5.6.2.3]
* 107601732: TFIIH basal transcription factor complex helicase XPD subunit [K10844; EC 5.6.2.3]
* 107555767: general transcription factor IIH subunit 5 [K10845]
* 107556139: general transcription factor IIH subunit 5 [K10845]
* 107581957: transcription initiation factor TFIID subunit 9-like [K14535]
* 107587289: transcription initiation factor TFIID subunit 9-like [K14535]
* 107549030: transcription initiation factor TFIID subunit 8-like [K14649]
* 107594013: transcription initiation factor TFIID subunit 8 [K14649]
* 107555823: transcription initiation factor TFIID subunit 3-like [K14650]
* 107578374: transcription initiation factor TFIID subunit 3-like [K14650]

This pathway is Basal transcription factors - Sinocyclocheilus grahami (golden-line barbel).
KEGG pathway sgh03022
Class: Genetic Information Processing > Transcription
